Organism: Digitaria exilis
Source: MapMan bin assignment (PLAZA 5.0)

Genes assigned to this bin (6):
Dexi8A01G0016060 Dexi8B01G0014340 DexiUA01G0014300 Dexi2B01G0029750 Dexi9B01G0043140 Dexi2A01G0030910

MapMan bin: Nutrient uptake > sulfur assimilation > sulfate assimilation > adenosine phosphosulfate kinase (APK)
Identifier: 25.2.1.2
Parent bin: Nutrient uptake > sulfur assimilation > sulfate assimilation
